AGORA2 Veillonella magna DSM 19857: Folate metabolism
Organism: Veillonella magna DSM 19857
22 reactions and 14 genes.

reaction | equation | compartment | EC | gene rule | PMID
ADCS: 4-amino-4-deoxychorismate synthase | chorismate + L-glutamine -> 4-amino-4-deoxychorismate + L-glutamate | cytosol | 2.6.1.85 | G344_RS0106105 | -
DHFS: dihydrofolate synthase | ATP + Dihydropteroate + L-glutamate -> ADP + 7,8-Dihydrofolate + proton + hydrogenphosphate | cytosol | 6.3.2.12 | G344_RS0102340 and G344_RS0102340 | -
DHFOR2: dihydrofolate reductase | 7,8-Dihydrofolate + Nicotinamide adenine dinucleotide phosphate <-> Folate + Nicotinamide adenine dinucleotide phosphate - reduced | cytosol | 1.5.1.3 | G344_RS0106515 | -
DHFR: Dihydrofolate Reductase | 7,8-Dihydrofolate + proton + Nicotinamide adenine dinucleotide phosphate - reduced <-> Nicotinamide adenine dinucleotide phosphate + 5,6,7,8-Tetrahydrofolate | cytosol | 1.5.1.3 | G344_RS0106515 | -
FPGS_tm: TetrahydrofolateL-glutamate gamma-ligase (ADP-forming) | ATP + L-glutamate + 5,6,7,8-Tetrahydrofolate -> ADP + proton + hydrogenphosphate + Tetrahydrofolyl-[Glu](2) | cytosol | 6.3.2.17 | G344_RS0102340 and G344_RS0102340 | -
FTHFL: Formate-Tetrahydrofolate Ligase | ATP + Formate + 5,6,7,8-Tetrahydrofolate -> 10-Formyltetrahydrofolate + ADP + hydrogenphosphate | cytosol | 6.3.2.17 | G344_RS0100835 | -
FPGS7: Folylpolyglutamate Synthetase (10Fthf) | 10-Formyltetrahydrofolate + ATP + 4 L-glutamate -> 10-formyltetrahydrofolate-[Glu](5) + ADP + 3 Water + proton + hydrogenphosphate | cytosol | 6.3.2.17 | G344_RS0102340 and G344_RS0102340 | -
MTHFC: Methenyltetrahydrofolate Cyclohydrolase | Water + 5,10-Methenyltetrahydrofolate <-> 10-Formyltetrahydrofolate + proton | cytosol | 3.5.4.9 | G344_RS0100835 or (G344_RS0102860 and G344_RS0102860) | -
GLUFORT: Glutamate formiminotransferase (EC 2.1.2.5) @ Glutamate formyltransferase | 5-Formiminotetrahydrofolate + L-glutamate <-> N-Formimidoyl-L-glutamate + proton + 5,6,7,8-Tetrahydrofolate | cytosol | 2.1.2.5 | G344_RS0100840 | -
DAPMDH: Meso-diaminopimelate D-dehydrogenase | meso-2,6-Diaminoheptanedioate + Water + Nicotinamide adenine dinucleotide phosphate <-> proton + L-2-Amino-6-oxopimelate + Nicotinamide adenine dinucleotide phosphate - reduced + Ammonium | cytosol | 1.4.1.16 | G344_RS0100645 | -
DHNPA: dihydroneopterin aldolase | Dihydroneopterin -> 2-Amino-4-hydroxy-6-hydroxymethyl-7,8-dihydropteridine + glycolaldehyde | cytosol | 4.1.2.25 | G344_RS0103555 | -
DHPS: dihydropteroate synthase | 2-Amino-4-hydroxy-6-hydroxymethyl-7,8-dihydropteridine + 4-Aminobenzoate -> Dihydropteroate + Water | cytosol | 2.5.1.15 | G344_RS0103550 | -
HPPK: 2-amino-4-hydroxy-6-hydroxymethyldihydropteridine diphosphokinase | 2-Amino-4-hydroxy-6-hydroxymethyl-7,8-dihydropteridine + ATP -> 2-Amino-4-hydroxy-6-hydroxymethyl-7,8-dihydropteridine diphosphate + AMP + proton | cytosol | 2.7.6.3 | G344_RS0103560 | -
FOLD3: dihydropteroate synthase | 2-Amino-4-hydroxy-6-hydroxymethyl-7,8-dihydropteridine diphosphate + 4-Aminobenzoate -> Dihydropteroate + Diphosphate | cytosol | 2.5.1.15 | G344_RS0103550 | -
FORTHFC: Formiminotetrahydrofolate Cyclodeaminase (Ec 4.3.1.4) | 5-Formiminotetrahydrofolate + 2 proton <-> 5,10-Methenyltetrahydrofolate + Ammonium | cytosol | 3.2.1.18 | G344_RS0100830 | -
MTHFD: Methylenetetrahydrofolate Dehydrogenase (NADP) | 5,10-Methylenetetrahydrofolate + Nicotinamide adenine dinucleotide phosphate <-> 5,10-Methenyltetrahydrofolate + Nicotinamide adenine dinucleotide phosphate - reduced | cytosol | 1.5.1.5 | G344_RS0102860 and G344_RS0102860 | -
FTHFCL: 5-Formethyltetrahydrofolate Cyclo-Ligase | 5-formyltetrahydrofolate(2-) + ATP -> ADP + 5,10-Methenyltetrahydrofolate + hydrogenphosphate | cytosol | 6.3.3.2 | G344_RS0101800 | -
METFR: methylenetetrahydrofolate reductase NADPH2 | 5-Methyltetrahydrofolate + Nicotinamide adenine dinucleotide phosphate <-> 2 proton + 5,10-Methylenetetrahydrofolate + Nicotinamide adenine dinucleotide phosphate - reduced | cytosol | 1.5.1.20 | G344_RS0103330 | -
r0120: GTP 7, 8-8, 9-Dihydrolase | GTP + Water -> Formamidopyrimidine nucleoside triphosphate | cytosol | 3.5.4.16 | G344_RS0103545 | -
r0775: Formamidopyrimidine Nucleoside Triphosphate 7, 8-8, 9-Dihydrolase | Formamidopyrimidine nucleoside triphosphate + Water -> 2,5-Diaminopyrimidine nucleoside triphosphate + Formate + proton | cytosol | 3.5.4.16 | G344_RS0103545 | -
r0777: GTP 7, 8-8, 9-Dihydrolase | 2,5-Diaminopyrimidine nucleoside triphosphate -> 2,5-Diamino-6-(5-triphosphoryl-3,4-trihydroxy-2-oxopentyl)- amino-4-oxopyrimidine | cytosol | 3.5.4.16 | G344_RS0103545 | -
r0708: 2-Amino-4-Hydroxy-6- (Erythro-1, 2, 3-Trihydroxypropyl) Dihydropteridine Triphosphate 7, 8-8, 9-Dihydrolase | 7,8-dihydroneopterin 3-triphosphate(4-) + Water -> 2,5-Diamino-6-(5-triphosphoryl-3,4-trihydroxy-2-oxopentyl)- amino-4-oxopyrimidine | cytosol | 3.5.4.16 | G344_RS0103545 | -